S-adenosylmethioninamine biosynthesis in Burkholderia ambifaria AMMD

Class: Amine and polyamine biosynthesis. Proteins placed by automatic annotation (unreviewed entries).

Sub-pathway: S-adenosylmethioninamine from S-adenosyl-L-methionine
Step 1 of 1: adenosylmethionine decarboxylase (EC 4.1.1.50). Genes: speH (Bamb_4269, Q0B7Q1)
  S-adenosyl-L-methionine + H(+) = S-adenosyl 3-(methylsulfanyl)propylamine + CO2 [RHEA:15981]
